Organism: Phaseolus vulgaris. PlantSEED functional roles with their genes and reactions; genes were assigned by protein similarity to curated Arabidopsis enzymes.

Xylose isomerase (EC 5.3.1.5)
  genes: Phvul.003G148700.1
  alpha-D-Xylose <=> D-Lyxulose
  beta-D-Xylose <=> D-Lyxulose
Xylulose kinase (EC 2.7.1.17)
  genes: Phvul.009G114000.1, Phvul.011G040600.1
  ATP + D-Lyxulose <=> ADP + H+ + D-Xylulose5-phosphate

PlantSEED subsystem: Xylose utilization.
Class: Carbohydrates
MetaCyc pathways covered: D-xylose degradation I